# Redox homeostasis > thiol-based redox regulation > methionine sulfoxide reductase activities

Organism: Micromonas commoda
Source: MapMan bin assignment (PLAZA 5.0)

Redox homeostasis > thiol-based redox regulation > methionine sulfoxide reductase activities > methionine S-enantiomer sulfoxide reductase (MsrA) (1):
MCO03G446

Redox homeostasis > thiol-based redox regulation > methionine sulfoxide reductase activities > methionine R-enantiomer sulfoxide reductase (MsrB) (2):
MCO06G255 MCO16G203

Identifier: 10.4.4
Parent bin: Redox homeostasis > thiol-based redox regulation
Child terms with annotated genes: Redox homeostasis > thiol-based redox regulation > methionine sulfoxide reductase activities > methionine S-enantiomer sulfoxide reductase (MsrA) (1); Redox homeostasis > thiol-based redox regulation > methionine sulfoxide reductase activities > methionine R-enantiomer sulfoxide reductase (MsrB) (2)
